Organism: Natrinema ejinorense. Proteins placed by automatic annotation (unreviewed entries).

Sub-pathway: D-glyceraldehyde 3-phosphate and glycerone phosphate from D-glucose
Step 2 of 4: glucose-6-phosphate isomerase (EC 5.3.1.9). Genes: pgi (CP557_19060, A0A2A5R022)
  alpha-D-glucose 6-phosphate = beta-D-fructose 6-phosphate [RHEA:11816]

Sub-pathway: D-glyceraldehyde 3-phosphate from glycerone phosphate
Step 1 of 1: triose-phosphate isomerase (EC 5.3.1.1). Genes: tpiA (CP557_07255, A0A2A5QU30)
  D-glyceraldehyde 3-phosphate = dihydroxyacetone phosphate [RHEA:18585]

Sub-pathway: pyruvate from D-glyceraldehyde 3-phosphate
Step 1 of 5: glyceraldehyde-3-phosphate dehydrogenase (phosphorylating) (EC 1.2.1.12); glyceraldehyde-3-phosphate dehydrogenase (NAD(P)(+)) (phosphorylating) (EC 1.2.1.59). Genes: gap (CP557_18205, A0A2A5QZU9)
  D-glyceraldehyde 3-phosphate + phosphate + NAD(+) = (2R)-3-phospho-glyceroyl phosphate + NADH + H(+) [RHEA:10300]
  D-glyceraldehyde 3-phosphate + phosphate + NADP(+) = (2R)-3-phospho-glyceroyl phosphate + NADPH + H(+) [RHEA:10296]
Step 2 of 5: phosphoglycerate kinase (EC 2.7.2.3). Genes: pgk (CP557_08410, A0A2A5QUP6)
  (2R)-3-phosphoglycerate + ATP = (2R)-3-phospho-glyceroyl phosphate + ADP [RHEA:14801]
Step 3 of 5: phosphoglycerate mutase (2,3-diphosphoglycerate-dependent) (EC 5.4.2.11); phosphoglycerate mutase (2,3-diphosphoglycerate-independent) (EC 5.4.2.12). Genes: gpmI (CP557_04940, A0A2A5QSW3)
  (2R)-2-phosphoglycerate = (2R)-3-phosphoglycerate [RHEA:15901]
Step 4 of 5: phosphopyruvate hydratase (EC 4.2.1.11). Genes: eno (CP557_11070, A0A2A5QW93)
  (2R)-2-phosphoglycerate = phosphoenolpyruvate + H2O [RHEA:10164]
Step 5 of 5: pyruvate kinase (EC 2.7.1.40). Genes: pyk (CP557_15465, A0A2A5QY96)
  pyruvate + ATP = phosphoenolpyruvate + ADP + H(+) [RHEA:18157]

Pathway: glycolysis (carbohydrate degradation) in Natrinema ejinorense.
